Organism: Saccharum spontaneum
Source: MapMan bin assignment (PLAZA 5.0)

Genes assigned to this bin (10):
Sspon.04G0019550-3D, Sspon.04G0029440-1B, Sspon.04G0019550-3P, Sspon.04G0019550-1A, Sspon.04G0019550-2C, Sspon.04G0019550-2P, Sspon.04G0019600-1A, Sspon.04G0019550-4P, Sspon.04G0019550-1P, Sspon.04G0019560-2B

MapMan bin: Clade-specific metabolism > Brassicaceae > glucosinolate biosynthesis > methylthioalkylmalate isomerase heterodimer > large subunit
Identifier: 30.1.1.3.1
Parent bin: Clade-specific metabolism > Brassicaceae > glucosinolate biosynthesis > methylthioalkylmalate isomerase heterodimer
